Nucleotide Salvage Pathway in Haliea salexigens DSM 19537
Subsystem of EMBL GEMs Haliea salexigens DSM 19537, a genome-scale metabolic model of Haliea salexigens DSM 19537. It holds 62 reactions and 47 genes.
The model file names no subsystems; reactions are grouped by the subsystem or pathway that their identifiers have in BiGG, VMH, KEGG or MetaCyc, so a group may be only a fragment of its pathway.

reaction | equation | compartment | EC | gene rule | PMID
ADD: Adenine deaminase | Adenine + H+ + H2O → Hypoxanthine + Ammonium | cytosol | 3.5.4.2 | G533_RS0116760 [WP_027950963_1] or G533_RS20295 [WP_035526250_1] | -
HXAND: Hypoxanthine dehydrogenase | H2O + Hypoxanthine + NAD+ → H+ + NADH + Xanthine | cytosol | 1.17.1.4 | G533_RS0100350 [WP_027948233_1] or G533_RS0102260 [WP_027948563_1] | -
XAND: Xanthine dehydrogenase | H2O + NAD+ + Xanthine → H+ + NADH + Urate | cytosol | 1.17.1.4 | G533_RS0100350 [WP_027948233_1] or G533_RS0102260 [WP_027948563_1] | -
PUNP6: Purine-nucleoside phosphorylase (Deoxyinosine) | Deoxyinosine + Phosphate ⇌ 2-Deoxy-D-ribose 1-phosphate + Hypoxanthine | cytosol | 2.4.2.4 | - | -
DURIPP: Deoxyuridine phosphorylase | Deoxyuridine + Phosphate ⇌ 2-Deoxy-D-ribose 1-phosphate + Uracil | cytosol | 2.4.2.4 | G533_RS0115865 [WP_051230474_1] | -
TMDPP: Thymidine phosphorylase | Phosphate + Thymidine ⇌ 2-Deoxy-D-ribose 1-phosphate + Thymine | cytosol | 2.4.2.4 | G533_RS0115865 [WP_051230474_1] | -
ADK1: Adenylate kinase | AMP + ATP ⇌ 2 ADP | cytosol | 2.7.4.3 | adk [WP_027948446_1] | -
ADNCYC: Adenylate cyclase | ATP → CAMP + Diphosphate | cytosol | 4.6.1.1 | G533_RS0102960 [WP_027948687_1] | -
PDE1: 3',5'-cyclic-nucleotide phosphodiesterase | CAMP + H2O → AMP + H+ | cytosol | 3.1.4.53 | G533_RS0103170 [WP_027948719_1] or G533_RS21690 [WP_027950051_1] or cpdA [WP_035527684_1] or WP_084638763.1 | -
AP4AS: Ap4A synthetase | 2 ATP + H+ → P1,P4-Bis(5'-adenosyl) tetraphosphate + Diphosphate | cytosol | 2.7.7 | epmA [WP_027950601_1] | -
AP4AH: Ap4A hydrolase | P1,P4-Bis(5'-adenosyl) tetraphosphate + H2O → 2 ADP + 2 H+ | cytosol | 3.6.1.41 | G533_RS0113330 [WP_027950381_1] | -
ATPHs: ATP amine hydrolysis (spontaneous) | ATP + H+ + H2O → ITP + Ammonium | cytosol | 3.5.4.18 | none (spontaneous) | -
ADK4: Adentylate kinase (ITP) | AMP + ITP ⇌ ADP + IDP | cytosol | - | - | -
NTP10: Nucleoside-triphosphatase (ITP) | H2O + ITP → H+ + IDP + Phosphate | cytosol | 3.6.1.5 | rsgA [WP_027950797_1] | -
NTPP9: Nucleoside triphosphate pyrophosphorylase (itp) | H2O + ITP → H+ + IMP + Diphosphate | cytosol | 3.6.1.8 | rdgB [WP_027950190_1] | -
CSND: Cytosine deaminase | Cytosine + H+ + H2O → Ammonium + Uracil | cytosol | 3.5.4.1 | tadA [WP_027948731_1] | -
CYTK1: Cytidylate kinase (CMP) | ATP + CMP ⇌ ADP + CDP | cytosol | 2.7.4.25 | cmk [WP_027949030_1] | -
NDPK3: Nucleoside-diphosphate kinase (ATP:CDP) | ATP + CDP ⇌ ADP + CTP | cytosol | 2.7.4.6 | ndk [WP_027948739_1] | -
NTP5: Nucleoside-triphosphatase (CTP) | CTP + H2O → CDP + H+ + Phosphate | cytosol | 3.6.1.5 | rsgA [WP_027950797_1] | -
RNDR3: Ribonucleoside-diphosphate reductase (CDP) | CDP + Reduced thioredoxin → DCDP + H2O + Oxidized thioredoxin | cytosol | 1.17.4.1 | trxA [WP_027949757_1] or G533_RS0110920 [WP_051230212_1] or (G533_RS0109765 [WP_027949795_1] and G533_RS0109770 [WP_027949796_1]) | -
CYTK2: Cytidylate kinase (dCMP) | ATP + DCMP ⇌ ADP + DCDP | cytosol | 2.7.4.25 | cmk [WP_027949030_1] | -
NDPK7: Nucleoside-diphosphate kinase (ATP:dCDP) | ATP + DCDP ⇌ ADP + DCTP | cytosol | 2.7.4.6 | ndk [WP_027948739_1] | -
DCTPD: DCTP deaminase | DCTP + H+ + H2O → DUTP + Ammonium | cytosol | 3.5.4.13 | dcd [WP_027949108_1] | -
NDPK6: Nucleoside-diphosphate kinase (ATP:dUDP) | ATP + DUDP ⇌ ADP + DUTP | cytosol | 2.7.4.6 | ndk [WP_027948739_1] | -
NTPP3: Nucleoside triphosphate pyrophosphorylase (dctp) | DCTP + H2O → DCMP + H+ + Diphosphate | cytosol | 3.6.1.65 | mazG [WP_027948447_1] | -
NTPP4: Nucleoside triphosphate pyrophosphorylase (ctp) | CTP + H2O → CMP + H+ + Diphosphate | cytosol | 3.6.1.8 | mazG [WP_027948447_1] | -
DGUNC: Diguanylate cyclase | 2 GTP → 2 Diphosphate + Cyclic diguanosine monophosphate | cytosol | - | phoB [WP_027948333_1] or G533_RS0102035 [WP_027948521_1] or G533_RS0111330 [WP_027950052_1] or G533_RS0115310 [WP_027950721_1] or G533_RS0108680 [WP_035527330_1] or G533_RS23275 [WP_051229914_1] or WP_051230289.1 or G533_RS0115315 [WP_051230437_1] or WP_051230541.1 or WP_084638771.1 or WP_084638780.1 or WP_084638822.1 | -
GTPHs: GTP amine hydrolysis (spontaneous) | GTP + H+ + H2O → Ammonium + XTP | cytosol | - | none (spontaneous) | -
NTPP11: Nucleoside triphosphate pyrophosphorylase (xtp) | H2O + XTP → H+ + Diphosphate + Xanthosine 5'-phosphate | cytosol | 3.6.1.66 | rdgB [WP_027950190_1] | -
GUAD: Guanine deaminase | Guanine + H+ + H2O → Ammonium + Xanthine | cytosol | 3.5.4.3 | WP_084639202.1 | -
LDGUNPD: Linear diguanylate phosphodiesterase | H2O + 5-Phosphoguanylyl(3->5)guanosine → 2 GMP + H+ | cytosol | - | - | -
GK1: Guanylate kinase (GMP:ATP) | ATP + GMP ⇌ ADP + GDP | cytosol | 2.7.4.8 | gmk [WP_027950037_1] | -
NDPK1: Nucleoside-diphosphate kinase (ATP:GDP) | ATP + GDP ⇌ ADP + GTP | cytosol | 2.7.4.6 | ndk [WP_027948739_1] | -
NDPK2: Nucleoside-diphosphate kinase (ATP:UDP) | ATP + UDP ⇌ ADP + UTP | cytosol | 2.7.4.6 | ndk [WP_027948739_1] | -
NTPP8: Nucleoside triphosphate pyrophosphorylase (utp) | H2O + UTP → H+ + Diphosphate + UMP | cytosol | 3.6.1.8 | mazG [WP_027948447_1] | -
NTD2: 5'-nucleotidase (UMP) | H2O + UMP → Phosphate + Uridine | cytosol | 3.1.3.5 | G533_RS0109425 [WP_027949745_1] | -
UMPK: UMP kinase | ATP + UMP ⇌ ADP + UDP | cytosol | 2.7.4.4 | pyrH [WP_027948602_1] or cmk [WP_027949030_1] | -
NNATr: Nicotinate-nucleotide adenylyltransferase | ATP + H+ + Nicotinate D-ribonucleotide ⇌ Deamino-NAD+ + Diphosphate | cytosol | 2.7.7.18 | nadD [WP_027949801_1] or WP_084639044.1 | -
NTP3: Nucleoside-triphosphatase (GTP) | GTP + H2O → GDP + H+ + Phosphate | cytosol | 3.6.5.6 | rsgA [WP_027950797_1] | -
NTPP2: Nucleoside triphosphate pyrophosphorylase (gtp) | GTP + H2O → GMP + H+ + Diphosphate | cytosol | 3.6.1.8 | mazG [WP_027948447_1] or mutT [WP_051230439_1] | -
NTPP6: Nucleoside triphosphate pyrophosphorylase (atp) | ATP + H2O → AMP + H+ + Diphosphate | cytosol | 3.6.1.8 | mazG [WP_027948447_1] | -
RNDR1: Ribonucleoside-diphosphate reductase (ADP) | ADP + Reduced thioredoxin → DADP + H2O + Oxidized thioredoxin | cytosol | 1.17.4.1 | trxA [WP_027949757_1] or G533_RS0110920 [WP_051230212_1] or (G533_RS0109765 [WP_027949795_1] and G533_RS0109770 [WP_027949796_1]) | -
DADK: Deoxyadenylate kinase | ATP + DAMP ⇌ ADP + DADP | cytosol | 2.7.4.3 | adk [WP_027948446_1] or G533_RS0113325 [WP_027950380_1] | -
NDPK8: Nucleoside-diphosphate kinase (ATP:dADP) | ATP + DADP ⇌ ADP + DATP | cytosol | 2.7.4.6 | ndk [WP_027948739_1] | -
DATPHs: DATP amine hydrolysis (spontaneous) | DATP + H+ + H2O → DITP + Ammonium | cytosol | - | none (spontaneous) | -
NTPP10: Nucleoside triphosphate pyrophosphorylase (ditp) | DITP + H2O → DIMP + H+ + Diphosphate | cytosol | 3.6.1.66 | rdgB [WP_027950190_1] | -
NTD12: 5'-nucleotidase (dIMP) | DIMP + H2O → Deoxyinosine + Phosphate | cytosol | - | - | -
NTPP5: Nucleoside triphosphate pyrophosphorylase (datp) | DATP + H2O → DAMP + H+ + Diphosphate | cytosol | 3.6.1.19 | mazG [WP_027948447_1] | -
RNDR2: Ribonucleoside-diphosphate reductase (GDP) | GDP + Reduced thioredoxin → DGDP + H2O + Oxidized thioredoxin | cytosol | 1.17.4.1 | trxA [WP_027949757_1] or G533_RS0110920 [WP_051230212_1] or (G533_RS0109765 [WP_027949795_1] and G533_RS0109770 [WP_027949796_1]) | -
DGK1: Deoxyguanylate kinase (dGMP:ATP) | ATP + DGMP ⇌ ADP + DGDP | cytosol | 2.7.4.8 | gmk [WP_027950037_1] | -
NDPK5: Nucleoside-diphosphate kinase (ATP:dGDP) | ATP + DGDP ⇌ ADP + DGTP | cytosol | 2.7.4.6 | ndk [WP_027948739_1] | -
NTPP1: Nucleoside triphosphate pyrophosphorylase (dgtp) | DGTP + H2O → DGMP + H+ + Diphosphate | cytosol | 3.6.1.19 | mazG [WP_027948447_1] or mutT [WP_051230439_1] | -
NTD8: 5'-nucleotidase (dGMP) | DGMP + H2O → Deoxyguanosine + Phosphate | cytosol | 3.1.3.89 | - | -
RNDR4: Ribonucleoside-diphosphate reductase (UDP) | Reduced thioredoxin + UDP → DUDP + H2O + Oxidized thioredoxin | cytosol | 1.17.4.1 | trxA [WP_027949757_1] or G533_RS0110920 [WP_051230212_1] or (G533_RS0109765 [WP_027949795_1] and G533_RS0109770 [WP_027949796_1]) | -
URIDK2r: Uridylate kinase (dUMP) | ATP + DUMP ⇌ ADP + DUDP | cytosol | 2.7.4.9 | - | -
DTMPK: DTMP kinase | ATP + DTMP ⇌ ADP + DTDP | cytosol | 2.7.4.9 | tmk [WP_027951013_1] | -
NDPK4: Nucleoside-diphosphate kinase (ATP:dTDP) | ATP + DTDP ⇌ ADP + DTTP | cytosol | 2.7.4.6 | ndk [WP_027948739_1] | -
NTPP7: Nucleoside triphosphate pyrophosphorylase (dttp) | DTTP + H2O → DTMP + H+ + Diphosphate | cytosol | 3.6.1.19 | mazG [WP_027948447_1] | -
NTD5: 5'-nucleotidase (dTMP) | DTMP + H2O → Phosphate + Thymidine | cytosol | 3.1.3.89 | G533_RS0109425 [WP_027949745_1] | -
DURIK1: Deoxyuridine kinase (ATP:Deoxyuridine) | ATP + Deoxyuridine → ADP + DUMP + H+ | cytosol | 2.7.1.21 | - | -
NTD1: 5'-nucleotidase (dUMP) | DUMP + H2O → Deoxyuridine + Phosphate | cytosol | 3.1.3.89 | G533_RS0109425 [WP_027949745_1] | -
TMDS: Thymidylate synthase | DUMP + 5,10-Methylenetetrahydrofolate → 7,8-Dihydrofolate + DTMP | cytosol | 2.1.1.45 | G533_RS0112475 [WP_027950237_1] or G533_RS0113795 [WP_027950461_1] | -